# Multi-process regulation > ROP-GTPase regulatory system > RopGAP GTPase-activating activities

Organism: Chenopodium quinoa
Source: MapMan bin assignment (MapMan store resource 546)

Multi-process regulation > ROP-GTPase regulatory system > RopGAP GTPase-activating activities > ROP-activating protein (RopGAP) (9):
- aur62036666-ra
- aur62006199-ra
- aur62037020-ra
- aur62009746-ra
- aur62004544-ra
- aur62036193-ra
- aur62036199-ra
- aur62034605-ra
- aur62022658-ra

Multi-process regulation > ROP-GTPase regulatory system > RopGAP GTPase-activating activities > ROP-activating protein (RenGAP) (4):
- aur62019026-ra
- aur62006545-ra
- aur62000195-ra
- aur62027863-ra

Multi-process regulation > ROP-GTPase regulatory system > RopGAP GTPase-activating activities > regulatory protein (ARO) of RenGAP activity (7):
aur62024290-ra aur62005454-ra aur62028736-ra aur62044215-ra aur62013062-ra aur62029471-ra aur62008156-ra

Identifier: 27.5.2
Parent bin: Multi-process regulation > ROP-GTPase regulatory system
Child terms with annotated genes: Multi-process regulation > ROP-GTPase regulatory system > RopGAP GTPase-activating activities > ROP-activating protein (RopGAP) (9); Multi-process regulation > ROP-GTPase regulatory system > RopGAP GTPase-activating activities > ROP-activating protein (RenGAP) (4); Multi-process regulation > ROP-GTPase regulatory system > RopGAP GTPase-activating activities > regulatory protein (ARO) of RenGAP activity (7)
